Redox homeostasis > tocopherol biosynthesis > MPBQ-methyltransferase (VTE3)
Malus domestica, MapMan bin assignment (PLAZA 5.0)

Identifier: 10.6.4
Parent bin: Redox homeostasis > tocopherol biosynthesis

Genes assigned to this bin (4):
MD16G1202200, MD03G1256900, MD11G1277500, MD13G1201900
